A KEGG organism pathway
Organism: Rubrivivax gelatinosus (Prokaryotes > Bacteria > Betaproteobacteria > Rubrivivax)
Projected from a reference pathway through KEGG orthologs, so not all of it need apply to this organism.

Genes:
  dnaQ (RGE_18670): DNA polymerase III epsilon subunit DnaQ [K02342; EC 2.7.7.7]
  RGE_43320: putative exonuclease [K02342; EC 2.7.7.7]
  dnaE (RGE_13680): DNA polymerase III alpha subunit DnaE [K02337; EC 2.7.7.7]
  dnaX (RGE_33000): DNA polymerase III gamma/tau subunit DnaX [K02343; EC 2.7.7.7]
  holB (RGE_26080): DNA polymerase III delta' subunit HolB [K02341; EC 2.7.7.7]
  holA (RGE_45180): DNA polymerase III delta subunit HolA [K02340; EC 2.7.7.7]
  holC (RGE_29130): putative DNA polymerase III chi subunit HolC [K02339; EC 2.7.7.7]
  dnaN (RGE_00020): DNA polymerase III beta subunit DnaN [K02338; EC 2.7.7.7]
  dnaB (RGE_27160): replicative DNA helicase DnaB [K02314; EC 5.6.2.3]
  dnaG (RGE_27040): DNA primase DnaG [K02316; EC 2.7.7.101]
  ssb (RGE_46350): single-stranded DNA-binding protein Ssb [K03111]
  rnhA (RGE_32730): ribonuclease H [K03469; EC 3.1.26.4]
  rnhB (RGE_27250): ribonuclease HII [K03470; EC 3.1.26.4]
  polA (RGE_33870): DNA polymerase I PolA [K02335; EC 2.7.7.7]
  ligA (RGE_24120): NAD-dependent DNA ligase LigA [K01972; EC 6.5.1.2]

Name of this pathway: DNA replication - Rubrivivax gelatinosus
KEGG pathway rge03030
Class: Genetic Information Processing > Replication and repair

A complex network of interacting proteins and enzymes is required for DNA replication. Generally, DNA replication follows a multistep enzymatic pathway. At the DNA replication fork, a DNA helicase (DnaB or MCM complex) precedes the DNA synthetic machinery and unwinds the duplex parental DNA in cooperation with the SSB or RPA. On the leading strand, replication occurs continuously in a 5 to 3 direction, whereas on the lagging strand, DNA replication occurs discontinuously by synthesis and joining of short Okazaki fragments. In prokaryotes, the leading strand replication apparatus consists of a DNA polymerase (pol III core), a sliding clamp (beta), and a clamp loader (gamma delta complex). The DNA primase (DnaG) is needed to form RNA primers. Normally, during replication of the lagging-strand DNA template, an RNA primer is removed either by an RNase H or by the 5 to 3 exonuclease activity of DNA pol I, and the DNA ligase joins the Okazaki fragments. In eukaryotes, three DNA polymerases (alpha, delta, and epsilon) have been identified. DNA primase forms a permanent complex with DNA polymerase alpha. PCNA and RFC function as a clamp and a clamp loader. FEN 1 and RNase H1 remove the RNA from the Okazaki fragments and DNA ligase I joins the DNA.
